AGORA2 Butyricimonas virosa DSM 23226: Purine synthesis
Organism: Butyricimonas virosa DSM 23226
11 reactions and 10 genes.

1. adenylsuccinate lyase (ADSL1r), EC 4.3.2.2
   N6-(1,2-Dicarboxyethyl)-AMP ⇌ AMP + Fumarate  (cytosol)
   Genes: g.207074.CDS.925 or g.207074.CDS.925

2. adenylosuccinate lyase (ADSL2r), EC 4.3.2.2
   (S)-2-[5-Amino-1-(5-phospho-D-ribosyl)imidazole-4-carboxamido]succinate ⇌ 5-Amino-1-(5-Phospho-D-ribosyl)imidazole-4-carboxamide + Fumarate  (cytosol)
   Genes: g.207074.CDS.925 or g.207074.CDS.925

3. Phosphoribosylaminoimidazolecarboxamide Formyltransferase (AICART), EC 2.1.2.3
   10-Formyltetrahydrofolate + 5-Amino-1-(5-Phospho-D-ribosyl)imidazole-4-carboxamide ⇌ 5-Formamido-1-(5-phospho-D-ribosyl)imidazole-4-carboxamide + 5,6,7,8-Tetrahydrofolate  (cytosol)
   Genes: g.207074.CDS.306 and g.207074.CDS.306

4. IMP Cyclohydrolase (IMPC), EC 2.1.2.3, 3.5.4.10
   H2O + IMP ⇌ 5-Formamido-1-(5-phospho-D-ribosyl)imidazole-4-carboxamide  (cytosol)
   Genes: g.207074.CDS.306 and g.207074.CDS.306

5. Glutamine Phosphoribosyldiphosphate Amidotransferase (GLUPRT), EC 2.4.2.14
   L-glutamine + H2O + 5-Phospho-alpha-D-ribose 1-diphosphate → L-glutamate + Diphosphate + 5-Phospho-beta-D-ribosylamine  (cytosol)
   Genes: g.207074.CDS.597 or g.207074.CDS.3469

6. phosphoribosylglycinamide synthetase (PRAGS), EC 6.3.4.13
   ATP + Glycine + 5-Phospho-beta-D-ribosylamine → ADP + N1-(5-Phospho-D-ribosyl)glycinamide + H+ + phosphate  (cytosol)
   Genes: g.207074.CDS.177

7. phosphoribosylglycinamide formyltransferase, irreversible (GARFTi), EC 2.1.2.2
   10-Formyltetrahydrofolate + N1-(5-Phospho-D-ribosyl)glycinamide → N2-Formyl-N1-(5-phospho-D-ribosyl)glycinamide + H+ + 5,6,7,8-Tetrahydrofolate  (cytosol)
   Genes: g.207074.CDS.2271 or g.207074.CDS.2271

8. Phosphoribosylformylglycinamidine Synthase (PRFGS), EC 6.3.5.3
   ATP + N2-Formyl-N1-(5-phospho-D-ribosyl)glycinamide + L-glutamine + H2O → ADP + 2-(Formamido)-N1-(5-phospho-D-ribosyl)acetamidine + L-glutamate + H+ + phosphate  (cytosol)
   Genes: g.207074.CDS.164 and unknown gene and g.207074.CDS.164

9. phosphoribosylaminoimidazole synthase (PRAIS), EC 6.3.3.1
   ATP + 2-(Formamido)-N1-(5-phospho-D-ribosyl)acetamidine → ADP + 5-amino-1-(5-phospho-D-ribosyl)imidazole + 2 H+ + phosphate  (cytosol)
   Genes: g.207074.CDS.812 or g.207074.CDS.812

10. Phosphoribosylaminoimidazole carboxylase (AIRC4), EC 4.1.1.21
   5-amino-1-(5-phospho-D-ribosyl)imidazole + ATP + Bicarbonate → 5-amino-1-(5-phospho-D-ribosyl)imidazole-4-carboxylate + ADP + H+ + phosphate  (cytosol)
   Genes: unknown gene and g.207074.CDS.2556

11. phosphoribosylaminoimidazolesuccinocarboxamide synthase (PRASCSi), EC 6.3.2.6
   5-amino-1-(5-phospho-D-ribosyl)imidazole-4-carboxylate + L-aspartate + ATP → (S)-2-[5-Amino-1-(5-phospho-D-ribosyl)imidazole-4-carboxamido]succinate + ADP + H+ + phosphate  (cytosol)
   Genes: g.207074.CDS.1153 or g.207074.CDS.812